Organism: Varroa destructor. Proteins placed by automatic annotation (unreviewed entries).

Sub-pathway: dUMP from dCTP (dUTP route)
Step 2 of 2: dUTP diphosphatase (EC 3.6.1.23). Genes: LOC111250969 (A0A7M7K8N8)
  dUTP + H2O = dUMP + diphosphate + H(+) [RHEA:10248]

Pathway: dUMP biosynthesis (pyrimidine metabolism) in Varroa destructor.
